Coenzyme F420 biosynthesis in Rhodococcus tukisamuensis

Class: Cofactor biosynthesis. Proteins placed by automatic annotation (unreviewed entries).

Member: phosphoenolpyruvate guanylyltransferase (EC 2.7.7.105). Genes: fbiD (SAMN05444580_106154, A0A1G6XDU9)
  phosphoenolpyruvate + GTP + H(+) = enolpyruvoyl-2-diphospho-5'-guanosine + diphosphate [RHEA:30519]
